L-kynurenine degradation in Paracidovorax wautersii

Class: Amino-acid degradation. Proteins placed by automatic annotation (unreviewed entries).

Sub-pathway: L-alanine and anthranilate from L-kynurenine
Step 1 of 1: kynureninase (EC 3.7.1.3). Genes: kynU (SAMN04489711_101426, A0A1I1ZZ70)
  L-kynurenine + H2O = anthranilate + L-alanine + H(+) [RHEA:16813]
  3-hydroxy-L-kynurenine + H2O = 3-hydroxyanthranilate + L-alanine + H(+) [RHEA:25143]
